Cell cycle organisation > cytokinesis > preprophase microtubule organization > TON1-TRM-PP2A (TTP) preprophase band formation complex > component TON1
Quercus lobata, MapMan bin assignment (PLAZA 5.0)

Identifier: 13.4.1.2.1
Parent bin: Cell cycle organisation > cytokinesis > preprophase microtubule organization > TON1-TRM-PP2A (TTP) preprophase band formation complex

Genes assigned to this bin (1):
- LOC115954848 (protein TONNEAU 1a-like)
